Pathway: Chemical carcinogenesis - receptor activation - Trachypithecus francoisi (Francois's langur)
KEGG pathway tfn05207
Organism: Trachypithecus francoisi (Francois's langur) (Eukaryotes > Animals > Mammals > Primates)
Derived from the reference map by orthology, which does not show that the pathway is active here.
Class: Human Diseases > Cancer: overview

Interactions and regulation (reference wiring, genes placed by orthology)
* Key: -> activation, -| inhibition, => induced expression, =| repressed expression, --- binding, -+- dissociation, ..> indirect effect, -/- lost interaction, ... state change.
* Nicotine -> CHRNA7; CHRNA4/CHRNB2; CHRNA3/CHRNB4; CHRNA3/CHRNB2
* CHRNA4/CHRNB2 -> JAK2
* JAK2 -> STAT3
* STAT3 => IKBKE; CCND1
* CHRNA7 -> ARRB2/ARRB1; JAK2
* ARRB2/ARRB1 -> SRC
* SRC -> RAF1/117084479 [RAF1]
* RAF1/117084479 [RAF1] -> RB1
* RB1 -/- E2F1
* E2F1 => BIRC5; XIAP; CDC6; CDC25A
* 4-(N-Nitrosomethylamino)-1-(3-pyridyl)-1-butanone -> CHRNA7; CHRNA4/CHRNB2; CHRNA3/CHRNB4; CHRNA3/CHRNB2
* N'-Nitrosonornicotine -> CHRNA7; CHRNA4/CHRNB2; CHRNA3/CHRNB4; CHRNA3/CHRNB2
* Calcium cation -> PIK3CA group (PIK3CA, PIK3CB, PIK3CD, PIK3R1, PIK3R2, PIK3R3); HRAS/NRAS
* PIK3CA group -> Phosphatidylinositol-3,4,5-trisphosphate
* Phosphatidylinositol-3,4,5-trisphosphate -> AKT1/AKT3/AKT2
* AKT1/AKT3/AKT2 -> MTOR; NFKB1/RELA; BIRC5
* HRAS/NRAS -> RAF1/117084479 [RAF1]
* RAF1/117084479 [RAF1] -> MAP2K1/MAP2K2 (phosphorylation)
* MAP2K1/MAP2K2 -> MAPK3/MAPK1 (phosphorylation)
* MAPK3/MAPK1 -> FOS; JUN; MYC; BCL2
* Serotonin -> PRKCA/PRKCB/PRKCG (indirect effect)
* PRKCA/PRKCB/PRKCG -> RAF1/117084479 [RAF1]
* Bombesin -> PRKCA/PRKCB/PRKCG (indirect effect)
* L-Adrenaline -> ADRB1/ADRB2/ADRB3
* ADRB1/ADRB2/ADRB3 -> 117068997 [GNAS]/117069000 [GNAS]; GNAI1/GNAI3/GNAI2
* GNAI1/GNAI3/GNAI2 -> PIK3CA group
* AKT1/AKT3/AKT2 -| BAD (phosphorylation)
* 117068997 [GNAS]/117069000 [GNAS] -> ADCY1 group (ADCY1, ADCY2, ADCY3, ADCY4, ADCY5, ADCY6, ADCY7, ADCY8, ADCY9)
* ADCY1 group -> 3',5'-Cyclic AMP
* 3',5'-Cyclic AMP -> PRKACA/PRKACB/PRKACG
* PRKACA/PRKACB/PRKACG -> CREB1 group (CREB1, ATF2, ATF4, CREB3L2, CREB3L3, CREB3L1, CREB3, CREB5, ATF6B) (phosphorylation)
* L-Noradrenaline -> ADRB1/ADRB2/ADRB3
* Nicotine -> ADRB1/ADRB2/ADRB3; CHRNA9
* CHRNA9 -> PIK3CA group
* PIK3CA group -> RPS6KA3 group (RPS6KA3, RPS6KA1, RPS6KA6, RPS6KA2)
* AKT1/AKT3/AKT2 -> ESR1/ESR2 (phosphorylation)
* RPS6KA3 group -> ESR1/ESR2
* 4-(N-Nitrosomethylamino)-1-(3-pyridyl)-1-butanone -> ADRB1/ADRB2/ADRB3; CHRNA9
* Bisphenol A -> ESR1/ESR2
* ESR1/ESR2 -> SRC
* SRC -> HRAS/NRAS
* MAPK3/MAPK1 -> ESR1/ESR2 (phosphorylation)
* Estradiol-17beta -> ESR1/ESR2
* Bisphenol A -> EGFR
* EGFR -> GRB2
* GRB2 -> SOS1/SOS2
* SOS1/SOS2 -> HRAS/NRAS
* the complex of VDR/FOS/JUN + ESR1/ESR2 => CHRNA9; CCND3
* Arsenite/Sodium arsenite -> EGFR
* EGFR -> PIK3CA group
* AKT1/AKT3/AKT2 -> MTOR (indirect effect)
* MTOR -| EIF4EBP1/117077273 [EIF4EBP1] (phosphorylation)
* MTOR -> RPS6KB1/RPS6KB2 (phosphorylation)
* Progesterone -> PAQR7/PAQR8/PAQR5; PGR; AR/117083296 [AR]
* PAQR7/PAQR8/PAQR5 -> PIK3CA group
* Medroxyprogesterone acetate -> PAQR7/PAQR8/PAQR5; the complex of PGR + SRC; PGR; AR/117083296 [AR]
* the complex of PGR + SRC -> PIK3CA group; GRB2
* PGR => CCND1; TNFSF11; STAT5A/117066965 [STAT5B]; BCL6; KLF5; KLF4; WNT1; NOTCH2; JAG1
* ESR1/ESR2 => EGF; FGF10 group (FGF10, FGF18, FGF8, FGF7, FGF22, FGF9, FGF16, FGF3, FGF4, FGF5, FGF6, FGF20, FGF17); DLL4/DLL3/DLL1
* 2,3,7,8-Tetrachlorodibenzodioxin -> AHR/117095896 [AHR]
* Benzo[a]pyrene -> AHR/117095896 [AHR]
* Hexachlorobenzene -> AHR/117095896 [AHR]
* 3,3',4,4',5-Pentachlorobiphenyl -> AHR/117095896 [AHR]
* DDT -> NR1I3
* the complex of AHR/117095896 [AHR] + ARNT => 117070364 [CYP1A1]; 117062450 [CYP1B1]; EPHX1 group (EPHX1, EPHX2, EPHX3, EPHX4); GSTO2 group (GSTO2, GSTO1, MGST3, GSTM3, GSTM4, GSTT2B, MGST2, MGST1, 117062130 [GST], 117070174 [GST], 117075950 [GST], 117075953 [GST], 117076051 [GST], 117076337 [GST], 117078076 [GST], 117087357 [GST], 117087358 [GST], 117087359 [GST], 117087887 [GST], 117088539 [GST], 117089797 [GST], 117094970 [GST], 117096564 [GST]); UGT2A3 group (UGT2A3, 117085533 [UGT], 117085536 [UGT], 117085538 [UGT], 117085539 [UGT], 117085540 [UGT], 117094361 [UGT], 117094362 [UGT], 117095198 [UGT], 117095199 [UGT]); 117087868 [CYP2B6]
* Bis(2-ethylhexyl)phthalate -> PPARA
* Di(2-ethylhexyl) adipate -> PPARA
* Nafenopin -> PPARA
* Clofibrate -> PPARA
* Phenobarbital -> NR1I3
* Gemfibrozil -> PPARA
* Trichloroacetate -> PPARA
* the complex of NR1I3 + RXRA/RXRB/RXRG => 117087868 [CYP2B6]; 117072034 [CYP3A4]; 117070364 [CYP1A1]/117071589 [CYP1A2]
* PPARA --- RXRA/RXRB/RXRG

Genes
* 117085533: UDP-glucuronosyltransferase 2A2 isoform X1 [K00699; EC 2.4.1.17]
* 117085536: UDP-glucuronosyltransferase 2B30 [K00699; EC 2.4.1.17]
* UGT2A3 (117085537): UDP-glucuronosyltransferase 2A3 [K00699; EC 2.4.1.17]
* 117085538: UDP-glucuronosyltransferase 2B20 [K00699; EC 2.4.1.17]
* 117085539: UDP-glucuronosyltransferase 2B18 [K00699; EC 2.4.1.17]
* 117085540: UDP-glucuronosyltransferase 2B9 [K00699; EC 2.4.1.17]
* 117094361: UDP-glucuronosyltransferase 1-3 isoform X1 [K00699; EC 2.4.1.17]
* 117094362: UDP-glucuronosyltransferase 1-9-like [K00699; EC 2.4.1.17]
* 117095198: UDP-glucuronosyltransferase 1-3-like [K00699; EC 2.4.1.17]
* 117095199: UDP-glucuronosyltransferase 1-5-like [K00699; EC 2.4.1.17]
* 117062130: glutathione S-transferase Mu 3-like [K00799; EC 2.5.1.18]
* GSTO2 (117067243): glutathione S-transferase omega-2 [K00799; EC 2.5.1.18]
* GSTO1 (117067248): glutathione S-transferase omega-1 [K00799; EC 2.5.1.18]
* 117070174: glutathione S-transferase Mu 5-like [K00799; EC 2.5.1.18]
* MGST3 (117074295): microsomal glutathione S-transferase 3 [K00799; EC 2.5.1.18]
* GSTM3 (117075949): glutathione S-transferase Mu 3 isoform X1 [K00799; EC 2.5.1.18]
* 117075950: glutathione S-transferase Mu 2 isoform X1 [K00799; EC 2.5.1.18]
* GSTM4 (117075952): glutathione S-transferase Mu 4 isoform X1 [K00799; EC 2.5.1.18]
* 117075953: glutathione S-transferase Mu 5 isoform X1 [K00799; EC 2.5.1.18]
* GSTT2B (117075998): glutathione S-transferase theta-2B [K00799; EC 2.5.1.18]
* 117076051: glutathione S-transferase theta-1 isoform X1 [K00799; EC 2.5.1.18]
* 117076337: glutathione S-transferase theta-4 [K00799; EC 2.5.1.18]
* 117078076: glutathione S-transferase omega-1-like [K00799; EC 2.5.1.18]
* MGST2 (117085934): microsomal glutathione S-transferase 2 isoform X1 [K00799; EC 2.5.1.18]
* 117087357: glutathione S-transferase A1 [K00799; EC 2.5.1.18]
* 117087358: glutathione S-transferase A3 [K00799; EC 2.5.1.18]
* 117087359: glutathione S-transferase A4 isoform X1 [K00799; EC 2.5.1.18]
* 117087887: microsomal glutathione S-transferase 1-like [K00799; EC 2.5.1.18]
* 117088539: LOW QUALITY PROTEIN: glutathione S-transferase A4-like [K00799; EC 2.5.1.18]
* 117089797: glutathione S-transferase Mu 2-like [K00799; EC 2.5.1.18]
* MGST1 (117090442): microsomal glutathione S-transferase 1 [K00799; EC 2.5.1.18]
* 117094970: glutathione S-transferase Mu 3-like [K00799; EC 2.5.1.18]
* 117096564: glutathione S-transferase theta-4-like [K00799; EC 2.5.1.18]
* PIK3CA (117083761): phosphatidylinositol 4,5-bisphosphate 3-kinase catalytic subunit alpha isoform isoform X1 [K00922; EC 2.7.1.153]
* PIK3CB (117084122): phosphatidylinositol 4,5-bisphosphate 3-kinase catalytic subunit beta isoform [K00922; EC 2.7.1.153]
* PIK3CD (117093348): phosphatidylinositol 4,5-bisphosphate 3-kinase catalytic subunit delta isoform isoform X1 [K00922; EC 2.7.1.153]
* EPHX1 (117074936): epoxide hydrolase 1 [K01253; EC 3.3.2.9]
* BAD (117080612): bcl2-associated agonist of cell death [K02158]
* BCL2 (117099723): apoptosis regulator Bcl-2 isoform X1 [K02161]
* CDC6 (117067068): cell division control protein 6 [K02213]
* NFKB1 (117085710): nuclear factor NF-kappa-B p105 subunit isoform X1 [K02580]
* PIK3R1 (117065206): phosphatidylinositol 3-kinase regulatory subunit alpha isoform X1 [K02649]
* PIK3R2 (117075022): phosphatidylinositol 3-kinase regulatory subunit beta [K02649]
* PIK3R3 (117092662): phosphatidylinositol 3-kinase regulatory subunit gamma isoform X1 [K02649]
* PRKCA (117067396): protein kinase C alpha type isoform X1 [K02677; EC 2.7.11.13]
* HRAS (117081688): GTPase HRas isoform X1 [K02833]
* SOS1 (117062427): son of sevenless homolog 1 isoform X1 [K03099]
* SOS2 (117069667): LOW QUALITY PROTEIN: son of sevenless homolog 2 [K03099]
* WNT1 (117090185): proto-oncogene Wnt-1 [K03209]
* 117069698: LOW QUALITY PROTEIN: heat shock protein HSP 90-alpha-like [K04079]
* HSP90AA1 (117071348): heat shock protein HSP 90-alpha [K04079]
* 117074457: heat shock protein HSP 90-beta-like [K04079]
* 117082707: heat shock protein HSP 90-beta-like [K04079]
* HSP90AB1 (117087288): heat shock protein HSP 90-beta [K04079]
* ADRB1 (117066654): beta-1 adrenergic receptor [K04141]
* ADRB2 (117065575): beta-2 adrenergic receptor [K04142]
* ADRB3 (117094774): LOW QUALITY PROTEIN: beta-3 adrenergic receptor [K04143]
* CACNA1A (117075607): voltage-dependent P/Q-type calcium channel subunit alpha-1A isoform X1 [K04344]
* PRKACA (117074523): cAMP-dependent protein kinase catalytic subunit alpha isoform X1 [K04345; EC 2.7.11.11]
* PRKACB (117092158): cAMP-dependent protein kinase catalytic subunit beta isoform X1 [K04345; EC 2.7.11.11]
* PRKACG (117098498): cAMP-dependent protein kinase catalytic subunit gamma [K04345; EC 2.7.11.11]
* EGF (117085785): pro-epidermal growth factor isoform X1 [K04357]
* FGF10 (117065085): fibroblast growth factor 10 [K04358]
* FGF18 (117065449): fibroblast growth factor 18 [K04358]
* FGF8 (117067885): fibroblast growth factor 8 isoform X1 [K04358]
* FGF7 (117070685): fibroblast growth factor 7 [K04358]
* FGF22 (117074128): fibroblast growth factor 22 isoform X1 [K04358]
* FGF9 (117074964): fibroblast growth factor 9 [K04358]
* FGF16 (117077528): fibroblast growth factor 16 [K04358]
* FGF3 (117079898): fibroblast growth factor 3 [K04358]
* FGF4 (117080722): fibroblast growth factor 4 [K04358]
* FGF5 (117085405): fibroblast growth factor 5 isoform X1 [K04358]
* FGF6 (117090673): fibroblast growth factor 6 [K04358]
* FGF20 (117092120): fibroblast growth factor 20 [K04358]
* FGF17 (117092974): fibroblast growth factor 17 isoform X1 [K04358]
* EGFR (117073506): epidermal growth factor receptor isoform X1 [K04361; EC 2.7.10.1]
* GRB2 (117066678): growth factor receptor-bound protein 2 [K04364]
* RAF1 (117083269): RAF proto-oncogene serine/threonine-protein kinase isoform X1 [K04366; EC 2.7.11.1]
* 117084479: LOW QUALITY PROTEIN: RAF proto-oncogene serine/threonine-protein kinase-like [K04366; EC 2.7.11.1]
* MAP2K1 (117070473): dual specificity mitogen-activated protein kinase kinase 1 [K04368; EC 2.7.12.2]
* MAP2K2 (117076490): dual specificity mitogen-activated protein kinase kinase 2 [K04369; EC 2.7.12.2]
* MAPK3 (117087606): mitogen-activated protein kinase 3 isoform X1 [K04371; EC 2.7.11.24]
* MAPK1 (117096627): mitogen-activated protein kinase 1 [K04371; EC 2.7.11.24]
* RPS6KA3 (117077848): LOW QUALITY PROTEIN: ribosomal protein S6 kinase alpha-3 [K04373; EC 2.7.11.1]
* RPS6KA1 (117093058): ribosomal protein S6 kinase alpha-1 isoform X1 [K04373; EC 2.7.11.1]
* RPS6KA6 (117096275): LOW QUALITY PROTEIN: ribosomal protein S6 kinase alpha-6 [K04373; EC 2.7.11.1]
* RPS6KA2 (117096887): ribosomal protein S6 kinase alpha-2 isoform X1 [K04373; EC 2.7.11.1]
* ATF4 (117096463): cyclic AMP-dependent transcription factor ATF-4 [K04374]
* MYC (117078846): myc proto-oncogene protein [K04377]
* FOS (117069314): proto-oncogene c-Fos [K04379]
* ARRB2 (117067881): beta-arrestin-2 isoform X1 [K04439]
* ARRB1 (117080984): beta-arrestin-1 isoform X1 [K04439]
* JAK2 (117098543): tyrosine-protein kinase JAK2 isoform X1 [K04447; EC 2.7.10.2]
* JUN (117091985): transcription factor AP-1 [K04448]
* ATF2 (117094833): cyclic AMP-dependent transcription factor ATF-2 isoform X1 [K04450]
* AKT1 (117071286): RAC-alpha serine/threonine-protein kinase [K04456; EC 2.7.11.1]
* AKT3 (117076331): RAC-gamma serine/threonine-protein kinase isoform X1 [K04456; EC 2.7.11.1]
* AKT2 (117091956): RAC-beta serine/threonine-protein kinase isoform X1 [K04456; EC 2.7.11.1]
* CCND1 (117081518): G1/S-specific cyclin-D1 [K04503]
* GNAI1 (117072581): guanine nucleotide-binding protein G(i) subunit alpha-1 [K04630]
* GNAI3 (117075132): guanine nucleotide-binding protein G(i) subunit alpha [K04630]
* GNAI2 (117081788): guanine nucleotide-binding protein G(i) subunit alpha-2 [K04630]
* 117068997: neuroendocrine secretory protein 55 [K04632]
* 117069000: guanine nucleotide-binding protein G(s) subunit alpha isoform X1 [K04632]
* RPS6KB1 (117067326): ribosomal protein S6 kinase beta-1 isoform X1 [K04688; EC 2.7.11.1]
* RPS6KB2 (117080241): ribosomal protein S6 kinase beta-2 isoform X1 [K04688; EC 2.7.11.1]
* STAT3 (117066962): signal transducer and activator of transcription 3 isoform X1 [K04692]
* XIAP (117077500): LOW QUALITY PROTEIN: E3 ubiquitin-protein ligase XIAP [K04725; EC 2.3.2.27]
* RELA (117081405): transcription factor p65 [K04735]
* CHRNA3 (117070314): nicotinic acetylcholine receptor alpha-3 [K04805]
* CHRNA4 (117069107): nicotinic acetylcholine receptor alpha-4 [K04806]
* CHRNA7 (117070941): neuronal acetylcholine receptor subunit alpha-7 [K04809]
* CHRNA9 (117085304): nicotinic acetylcholine receptor alpha-9 [K04810]
* CHRNB2 (117075905): nicotinic acetylcholine receptor beta-2 [K04813]
* CHRNB4 (117070330): nicotinic acetylcholine receptor beta-4 [K04815]
* CACNA1B (117099070): voltage-dependent N-type calcium channel subunit alpha-1B isoform X1 [K04849]
* 117090701: voltage-dependent calcium channel L type alpha-1C [K04850]
* CACNA1D (117083004): voltage-dependent L-type calcium channel subunit alpha-1D isoform X1 [K04851]
* CACNA1F (117077518): LOW QUALITY PROTEIN: voltage-dependent L-type calcium channel subunit alpha-1F [K04853]
* CACNA1S (117076828): voltage-dependent L-type calcium channel subunit alpha-1S isoform X1 [K04857]
* VEGFA (117087278): vascular endothelial growth factor A isoform X1 [K05448]
* TNFSF11 (117096667): tumor necrosis factor ligand superfamily member 11 isoform X1 [K05473]
* SRC (117068749): proto-oncogene tyrosine-protein kinase Src [K05704; EC 2.7.10.2]
* CREB1 (117094598): cyclic AMP-responsive element-binding protein 1 isoform X1 [K05870]
* DLL4 (117070820): delta-like protein 4 [K06051]
* DLL3 (117092520): delta-like protein 3 isoform X1 [K06051]
* DLL1 (117096844): delta-like protein 1 [K06051]
* JAG1 (117068459): protein jagged-1 [K06052]
* RB1 (117063258): retinoblastoma-associated protein [K06618]
* CDC25A (117080687): M-phase inducer phosphatase 1 isoform X1 [K06645; EC 3.1.3.48]
* MTOR (117093322): serine/threonine-protein kinase mTOR isoform X1 [K07203; EC 2.7.11.1]
* 117077273: eukaryotic translation initiation factor 4E binding protein 1 [K07205]
* EIF4EBP1 (117094781): eukaryotic translation initiation factor 4E-binding protein 1 [K07205]
* IKBKE (117074249): inhibitor of nuclear factor kappa-B kinase subunit epsilon isoform X1 [K07211; EC 2.7.11.10]
* PPARA (117096318): peroxisome proliferator-activated receptor alpha isoform X1 [K07294]
* 117070364: cytochrome P450 1A1 isoform X1 [K07408; EC 1.14.14.1]
* 117071589: LOW QUALITY PROTEIN: cytochrome P450 1A2 [K07409; EC 1.14.14.1]
* 117062450: cytochrome P450 1B1 [K07410; EC 1.14.14.1]
* NRAS (117074634): GTPase NRas [K07828]
* ADCY1 (117073333): adenylate cyclase type 1 isoform X1 [K08041; EC 4.6.1.1]
* ADCY2 (117064735): adenylate cyclase type 2 isoform X1 [K08042; EC 4.6.1.1]
* ADCY3 (117062665): adenylate cyclase type 3 isoform X1 [K08043; EC 4.6.1.1]
* ADCY4 (117069900): adenylate cyclase type 4 isoform X1 [K08044; EC 4.6.1.1]
* ADCY5 (117083400): adenylate cyclase type 5 [K08045; EC 4.6.1.1]
* ADCY6 (117090196): adenylate cyclase type 6 [K08046; EC 4.6.1.1]
* ADCY7 (117087765): adenylate cyclase type 7 isoform X1 [K08047; EC 4.6.1.1]
* ADCY8 (117079299): LOW QUALITY PROTEIN: adenylate cyclase type 8 [K08048; EC 4.6.1.1]
* ADCY9 (117097725): adenylate cyclase type 9 isoform X1 [K08049; EC 4.6.1.1]
* RXRA (117099190): retinoic acid receptor RXR-alpha isoform X1 [K08524]
* RXRB (117087032): retinoic acid receptor RXR-beta isoform X1 [K08525]
* RXRG (117075381): retinoic acid receptor RXR-gamma isoform X1 [K08526]
* VDR (117090219): vitamin D3 receptor [K08539]
* NR1I3 (117074637): constitutive androstane receptor [K08541]
* ESR1 (117097264): estrogen receptor isoform X1 [K08550]
* ESR2 (117069483): estrogen receptor beta isoform X1 [K08551]
* PGR (117080626): LOW QUALITY PROTEIN: progesterone receptor [K08556]
* AR (117077749): LOW QUALITY PROTEIN: androgen receptor [K08557]
* 117083296: androgen receptor [K08557]
* EPHX2 (117093881): bifunctional epoxide hydrolase 2 isoform X1 [K08726; EC 3.3.2.10, 3.1.3.76]
* BIRC5 (117066766): baculoviral IAP repeat-containing protein 5 [K08731]
* CREB5 (117072944): cyclic AMP-responsive element-binding protein 5 isoform X1 [K09047]
* CREB3L2 (117073578): cyclic AMP-responsive element-binding protein 3-like protein 2 [K09048]
* CREB3L3 (117075642): cyclic AMP-responsive element-binding protein 3-like protein 3 isoform X1 [K09048]
* CREB3L1 (117079895): cyclic AMP-responsive element-binding protein 3-like protein 1 [K09048]
* CREB3 (117099006): cyclic AMP-responsive element-binding protein 3 [K09048]
* ATF6B (117086987): cyclic AMP-dependent transcription factor ATF-6 beta isoform X1 [K09049]
* AHR (117072091): aryl hydrocarbon receptor [K09093]
* 117095896: aryl hydrocarbon receptor [K09093]
* ARNT (117075081): aryl hydrocarbon receptor nuclear translocator isoform X1 [K09097]
* KLF5 (117063695): krueppel-like factor 5 [K09206]
* HSP90B1 (117089519): endoplasmin [K09487]
* CCND3 (117087209): G1/S-specific cyclin-D3 isoform X1 [K10152]
* STAT5A (117066964): LOW QUALITY PROTEIN: signal transducer and activator of transcription 5A [K11223]
* 117066965: signal transducer and activator of transcription 5B isoform X1 [K11224]
* KPNB1 (117067131): importin subunit beta-1 [K14293]
* KPNA6 (117092958): importin subunit alpha-7 isoform X1 [K15042]
* KPNA5 (117096975): importin subunit alpha-6 isoform X1 [K15042]
* KPNA2 (117067377): importin subunit alpha-1 [K15043]
* KPNA7 (117072655): importin subunit alpha-8 [K15043]
* 117083132: importin subunit alpha-1 isoform X1 [K15043]
* 117083953: LOW QUALITY PROTEIN: importin subunit alpha-1-like [K15043]
* 117087929: LOW QUALITY PROTEIN: importin subunit alpha-1-like [K15043]
* BCL6 (117084360): B-cell lymphoma 6 protein [K15618]
* 117072570: prostaglandin E synthase 3-like [K15730; EC 5.3.99.3]
* PTGES3 (117089917): prostaglandin E synthase 3 isoform X1 [K15730; EC 5.3.99.3]
* E2F1 (117068658): LOW QUALITY PROTEIN: transcription factor E2F1 [K17454]
* 117072034: cytochrome P450 3A8 [K17689; EC 1.14.13.32, 1.14.14.55, 1.14.14.56, 1.14.14.57, 1.14.14.73, 1.14.14.-]
* 117087868: cytochrome P450 family 2 subfamily B6 [K17709; EC 1.14.14.-]
* AIPL1 (117067834): aryl-hydrocarbon-interacting protein-like 1 [K17767]
* AIP (117081400): AH receptor-interacting protein isoform X1 [K17767]
* KLF4 (117098871): krueppel-like factor 4 [K17846]
* FGF2 (117085877): fibroblast growth factor 2 [K18497]
* PRKCB (117087485): protein kinase C beta type isoform X1 [K19662; EC 2.7.11.13]
* PRKCG (117091710): protein kinase C gamma type isoform X1 [K19663; EC 2.7.11.13]
* NOTCH2 (117075644): neurogenic locus notch homolog protein 2 isoform X1 [K20994]
* EPHX3 (117075567): epoxide hydrolase 3 [K22368; EC 3.3.2.10]
* EPHX4 (117075673): epoxide hydrolase 4 [K22369; EC 3.3.-.-]
* KPNA3 (117063236): importin subunit alpha-4/3 [K23583]
* KPNA4 (117079107): importin subunit alpha-4/3 [K23583]
* 117097358: importin subunit alpha-4/3 [K23583]
* KPNA1 (117083414): importin subunit alpha-5 [K23940]
* PAQR7 (117093086): membrane progestin receptor alpha [K25039]
* PAQR8 (117087350): membrane progestin receptor beta [K25040]
* PAQR5 (117070429): membrane progestin receptor gamma [K25041]
